# Amino acid metabolism > glutamate group amino acid biosynthesis > glutamate-derived amino acids > gamma-aminobutyrate (GABA)

Organism: Lotus japonicus
Source: MapMan bin assignment (MapMan store resource 543)

Amino acid metabolism > glutamate group amino acid biosynthesis > glutamate-derived amino acids > gamma-aminobutyrate (GABA) > glutamate decarboxylase (GAD) (5):
- lotjagi1g1v0099000
- lotjagi2g1v0185300
- lotjagi4g1v0016800
- lotjagi4g1v0017100
- lotjagi6g1v0052700

Amino acid metabolism > glutamate group amino acid biosynthesis > glutamate-derived amino acids > gamma-aminobutyrate (GABA) > GABA transporter (GAT) (4):
- lotjagi2g1v0157000
- lotjagi4g1v0433400
- lotjagi4g1v0122800
- lotjagi3g1v0481200

Identifier: 4.1.1.3
Parent bin: Amino acid metabolism > glutamate group amino acid biosynthesis > glutamate-derived amino acids
Child terms with annotated genes: Amino acid metabolism > glutamate group amino acid biosynthesis > glutamate-derived amino acids > gamma-aminobutyrate (GABA) > glutamate decarboxylase (GAD) (5); Amino acid metabolism > glutamate group amino acid biosynthesis > glutamate-derived amino acids > gamma-aminobutyrate (GABA) > GABA transporter (GAT) (4)
